Iron-sulfur cluster biosynthesis in Natranaerovirga pectinivora

Class: Cofactor biosynthesis. Proteins placed by automatic annotation (unreviewed entries).

Member: cysteine desulfurase (EC 2.8.1.7). Genes: iscS (EDC18_102196, A0A4R3MNS0)
  (sulfur carrier)-H + L-cysteine = (sulfur carrier)-SH + L-alanine [RHEA:43892]
